L-cysteine biosynthesis in Anaerotignum lactatifermentans DSM 14214

Class: Amino-acid biosynthesis. Proteins placed by automatic annotation (unreviewed entries).

Sub-pathway: L-cysteine from L-serine
Step 1 of 2: serine O-acetyltransferase (EC 2.3.1.30). Genes: SAMN02745138_01179 (A0A1M6PVT1)
  L-serine + acetyl-CoA = O-acetyl-L-serine + CoA [RHEA:24560]
Step 2 of 2: cysteine synthase (EC 2.5.1.47). Genes: SAMN02745138_01613 (A0A1M6RVN8)
  O-acetyl-L-serine + hydrogen sulfide = L-cysteine + acetate [RHEA:14829]
